Organism: Kibdelosporangium phytohabitans KLBMP1111, genome GCF_001302585.1 (Actinomycetota); 6 of 8 orthologous groups of one pathway present.

- PlsC, 1-acyl-sn-glycerol-3-phosphate acyltransferase (COG0204; EC 2.3.1.51): AOZ06_RS06705 (WP_054288628.1, 222 aa), AOZ06_RS13650 (WP_054289724.1, 252 aa), AOZ06_RS15730 (WP_054296678.1, 201 aa), AOZ06_RS28095 (WP_054292141.1, 259 aa), AOZ06_RS31255 (WP_236951798.1, 239 aa), AOZ06_RS43960 (WP_054297372.1, 274 aa), AOZ06_RS45220 (WP_054295002.1, 238 aa), AOZ06_RS45750 (WP_054295088.1, 288 aa), AOZ06_RS50530 (WP_225953123.1, 306 aa), AOZ06_RS55715 (WP_054287515.1, 220 aa)
- CdsA, CDP-diglyceride synthetase (COG0575; EC 2.7.7.41): AOZ06_RS44630 (WP_054294901.1, 289 aa)
- Cls, Phosphatidylserine/phosphatidylglycerophosphate/cardiolipin synthase (COG1502; EC 2.7.8.8): AOZ06_RS15830 (WP_054290091.1, 276 aa), AOZ06_RS23205 (WP_083471867.1, 470 aa)
- Psd, Phosphatidylserine decarboxylase (COG0688; EC 4.1.1.65): AOZ06_RS02715 (WP_054287954.1, 232 aa)
- PgsA, Phosphatidylglycerophosphate synthase (COG0558; EC 2.7.8.5): AOZ06_RS32910 (WP_054292951.1, 191 aa), AOZ06_RS34335 (WP_054293186.1, 227 aa), AOZ06_RS37125 (WP_054293648.1, 204 aa), AOZ06_RS43860 (WP_054294764.1, 222 aa)
- PgpB, Membrane-associated phospholipid phosphatase (COG0671; EC 3.1.3.27): AOZ06_RS48745 (WP_054295599.1, 167 aa)
Not found in this genome: PlsB (COG2937), PgpA (COG1267)

Pathway or system: Phospholipid biosynthesis.
